Pantothenate and CoA biosynthesis in unclassified Fournierella (metagenomic species pangenome msp_0583)
Subsystem of Gut microbiome atlas model msp_0583, a genome-scale metabolic model of unclassified Fournierella (metagenomic species pangenome msp_0583). It holds 9 reactions.
The model file names no subsystems; reactions are grouped by the subsystem or pathway that their identifiers have in BiGG, VMH, KEGG or MetaCyc, so a group may be only a fragment of its pathway.

reaction | equation | compartment | EC | gene rule | PMID
rxn00003: 2-Acetolactate pyruvate-lyase (carboxylating) | 2 Pyruvate + H+ -> CO2 + ALCTT | cytosol | 2.2.1.6, 4.1.3.18 | - | -
rxn02186: 2,3-Dihydroxy-3-methylbutanoate:NADP+ oxidoreductase (isomerizing) | NADPH + H+ + ALCTT -> NADP + 2,3-Dihydroxy-isovalerate | cytosol | 1.1.1.86 | - | -
rxn00898: 2,3-Dihydroxy-3-methylbutanoate hydro-lyase | 2,3-Dihydroxy-isovalerate -> H2O + 3-Methyl-2-oxobutanoate | cytosol | 4.2.1.9 | - | -
rxn02128: ATP:pantothenate 4'-phosphotransferase | ATP + Pantetheine -> ADP + Phosphopantetheine | cytosol | 2.7.1.33, 2.7.1.34 | - | -
rxn02175: ATP:pantetheine-4'-phosphate adenylyltransferase | ATP + Phosphopantetheine <-> PPi + Dephospho-CoA | cytosol | 2.7.7.3 | - | -
rxn00100: ATP:dephospho-CoA 3'-phosphotransferase | ATP + Dephospho-CoA -> ADP + CoA | cytosol | 2.7.1.24 | - | -
rxn03047: ATP:pantothenate 4'-phosphotransferase | ATP + N-Pantothenoylcysteine <-> ADP + (R)-4'-Phosphopantothenoyl-L-cysteine | cytosol | 2.7.1.33 | - | -
rxn02341: N-[(R)-4'-Phosphopantothenoyl]-L-cysteine carboxy-lyase | H+ + (R)-4'-Phosphopantothenoyl-L-cysteine -> CO2 + Phosphopantetheine | cytosol | 4.1.1.36 | - | -
rxn12510: ATP:pantothenate 4'-phosphotransferase | ATP + PAN -> ADP + 4-phosphopantothenate | cytosol | 2.7.1.33 | - | -